XCL1
Organism: Ovis aries

Receptors in cell-cell communication lists:
1. XCR1: listed by ConnectomeDB2025; inferred from the human pair; PMID 11446740, 9632725